Protein biosynthesis > organelle machinery > plastidial ribosome > large ribosomal subunit proteome > component psRPL13
Ceratophyllum demersum, MapMan bin assignment (PLAZA 5.0)

Identifier: 17.7.2.1.11
Parent bin: Protein biosynthesis > organelle machinery > plastidial ribosome > large ribosomal subunit proteome

Genes assigned to this bin (2):
- CDE10G1050
- CDE10G1087
